Organism: Eutrema salsugineum
Source: EsalsugineumCyc enzyme list, placed on PMN pathways by enzyme name (computationally predicted pathway/genome database)

Reactions in order:
1. glycerone phosphate + oleoyl-CoA => 1-oleoyl-2-lyso-glycerone phosphate + coenzyme A (EC 2.3.1.42)
   no enzyme is linked to this step in the database
2. 1-oleoyl-2-lyso-glycerone phosphate + NADPH + H+ => 1-oleoyl-sn-glycerol 3-phosphate + NADP+ (EC 1.1.1.101)
   enzyme: 1-acyl dihydroxyacetone phosphate reductase, encoded by THHALV10014330M.G, THHALV10004715M.G
   follows step 4
3. 1-oleoyl-sn-glycerol 3-phosphate + oleoyl-CoA => bisoleoyl phosphatidate + coenzyme A (EC 2.3.1.51)
   no enzyme is linked to this step in the database
   follows step 4
4. sn-glycerol 3-phosphate + oleoyl-CoA => 1-oleoyl-sn-glycerol 3-phosphate + coenzyme A (EC 2.3.1.15)
   no enzyme is linked to this step in the database
   follows step 5
5. glycerone phosphate + NADH + H+ => sn-glycerol 3-phosphate + NAD+ (EC 1.1.1.8)
   enzyme: glycerol 3-phosphate dehydrogenase, encoded by THHALV10016719M.G, THHALV10027824M.G, THHALV10020695M.G, THHALV10016621M.G
   enzyme: Glycerol-3-phosphate dehydrogenase, encoded by THHALV10020293M.G

Genes (7): THHALV10014330M.G, THHALV10004715M.G, THHALV10016719M.G, THHALV10027824M.G, THHALV10020293M.G, THHALV10020695M.G, THHALV10016621M.G

This is the pathway phosphatidate biosynthesis (yeast)

Identifier: PWY-7411
Pathway class: Phospholipid Biosynthesis
Linked pathways: glycerone phosphate -> glycolysis; bisoleoyl phosphatidate -> phospholipid remodeling (phosphatidate) -> diacylglycerol and triacylglycerol biosynthesis -> CDP-diacylglycerol biosynthesis I
Evidence in the reference record: experimental
References: PMID 22910056, 21275641, 9370313, 10617610, 11544256, 1499720, 19150427, 2542283, 9401016, 10049376, 20332534, 16135509, 16267052, 20016004, 8408076, 1767529, 22090344

Summary (from the reference record of this pathway):
Phosphatidate (PA) is a central metabolite for the biosynthesis of triacylglycerols and major phospholipids such as phosphatidylcholine (PC), phosphatidylethanolamine (PE), phosphatidylserine (PS) and phosphatidylinositol (PI), the latter being synthesized through the metabolization of PA via the CDP-diacylglycerol pathway (see CDP-diacylglycerol biosynthesis I) [PMID 20332534]. Phosphatidate is known to be synthesized in yeast [PMID 10049376, 9401016] and mammals [PMID 9370313] by two pathways, one pathway takes the route via sn-glycerol 3-phosphate (G3P) (see phosphatidate biosynthesis II (the glycerol-3-phosphate pathway)) and the other pathway produces phosphatidate through glycerone phosphate (DHAP) (see phosphatidate biosynthesis I (the dihydroxyacetone pathway)). 

The impact of phosphatidate on the regulation of phospholipid biosynthesis has been under investigation for some time. It could be demonstrated that the transcriptional regulation of gene expression in Saccharomyces cerevisiae is subject to the content of phosphatidate in the cell which controls the biochemistry of enzymes active in the synthesis of phospholipids [PMID 21275641]. The formation of diacylglycerol (DAG), a precursor for triacylglycerol (TAG) and phospholipid biosynthesis, is catalyzed both by the triacylglycerol lipase TGL4 [PMID 16135509] and phosphatidate phosphatase PAH1 [PMID 2542283], the former catalyzing the degradation of TAG and the latter forming DAG by dephosphorylation of phosphatidate (PA). Both enzymes are regulated in their activity through a cyclin-dependent kinase (CDK1/CDC28) which phosphorylates both enzymes resulting in the activation of TGL4 and inactivation of PAH1 indicating their control of the flux in the DAG/TAG pathway, the gateway to phospholipids synthesis [PMID 19150427, 22910056]. 

In the G3P pathway glycerone phosphate is reduced to sn-glycerol 3-phosphate which is catalyzed by the NAD-dependent glycerol-3-phosphate dehydrogenase encoded in yeast by GPD1 [PMID 1499720]. Glycerol-3-phosphate is then the substrate for the two enzymes expressing dual glycerol-3-phosphate O-acyltransferase/dihydroxyacetone phosphate acyltransferase activity, i.e. SCT1p and GPT2p [PMID 11544256] which results in the formation of an lyso-phosphatidate. In the DHAP branch the latter enzymes also catalyze the esterification of glycerone phosphate with a fatty acid forming a lyso-glycerone phosphate which is subsequently reduced by the 1-acyl dihydroxyacetone phosphate reductase encoded by AYR1 [PMID 10617610] yielding the corresponding lyso-phosphatidate. In the last step of the pathway lyso-phosphatidate undergoes another acylation which forms the key product for phospholipid biosynthesis, i.e. phosphatidate. Because of the central metabolic position of phosphatidate it is not unexpected that many of the lyso-phospholipid acyltransferases accept lyso-phosphatidate, e.g. 1-oleoyl-sn-glycerol 3-phosphate as substrate and re-esterify it to the corresponding phosphatidate molecular species, e.g. bisoleoyl phosphatidate with varying efficiency. Besides the triacylglycerol lipases TGL4p [PMID 16135509, 16267052, 20332534] and TGL5p [PMID 16135509, 20016004] which also demonstrated oleoyl-CoA:lysophosphatidate acyltransferase (LPAT) activity the major LPATs in Saccharomyces cerevisiae are SLC1p [PMID 8408076, 1767529] and LOA1p [PMID 22090344] which have both a dual location at the endoplasmatic reticulum and lipid droplets in the yeast cell.
